L-cysteine biosynthesis in Mucilaginibacter paludis DSM 18603

Class: Amino-acid biosynthesis. Proteins placed by automatic annotation (unreviewed entries).

Sub-pathway: L-cysteine from L-serine
Step 2 of 2: cysteine synthase (EC 2.5.1.47). Genes: Mucpa_1077 (H1YEZ5)
  O-acetyl-L-serine + hydrogen sulfide = L-cysteine + acetate [RHEA:14829]

Not placed at a step:
Other members. Genes: Mucpa_4558 (H1Y728)
